One subsystem of KBase model GCF_000022305.1, a genome-scale metabolic model of [Acidovorax] ebreus TPSY: 4 reactions and 5 genes.
The model file names no subsystems; reactions are grouped by the subsystem or pathway that their identifiers have in BiGG, VMH, KEGG or MetaCyc, so a group may be only a fragment of its pathway.

1. Tricarballylate oxidase
   Ubiquinone-8 + tricarballylate <=> cis-Aconitate + Ubiquinol-8  (cytosol)
   Genes: DTPSY_RS17115 and DTPSY_RS17120

2. Glycolate oxidase
   Glycolate + Ubiquinone-8 <=> Glyoxalate + Ubiquinol-8  (cytosol)
   Genes: DTPSY_RS02060 and DTPSY_RS00920 and DTPSY_RS00910

3. Glycolate oxidase
   Glycolate + Menaquinone 8 => Glyoxalate + Menaquinol 8  (cytosol)
   Genes: DTPSY_RS02060 and DTPSY_RS00920 and DTPSY_RS00910

4. Glycolate oxidase
   Glycolate + 2-Demethylmenaquinone 8 => Glyoxalate + 2-Demethylmenaquinol 8  (cytosol)
   Genes: DTPSY_RS00910 and DTPSY_RS00920 and DTPSY_RS02060

Subsystem: Alternate Carbon Metabolism